A KEGG organism pathway
Organism: Neisseria musculi (Prokaryotes > Bacteria > Betaproteobacteria > Neisseria)
Derived from the reference map by orthology, which does not show that the pathway is active here.

Reaction sequence 1 (genes listed for only part of it)
(1) D-Glucose 1-phosphate => UDP-glucose. UTP + D-Glucose 1-phosphate <=> Diphosphate + UDP-glucose (R00289, EC 2.7.7.9). Catalysed by UTP--glucose-1-phosphate uridylyltransferase: galU (H7A79_0357).
(2) UDP-glucose => Amylose. Reaction R00292. No gene is listed for this step.
(3) From the substrate of step 1: D-Glucose 1-phosphate => ADP-glucose. ATP + D-Glucose 1-phosphate <=> Diphosphate + ADP-glucose (R00948, EC 2.7.7.27). Catalysed by glucose-1-phosphate adenylyltransferase: glgC (H7A79_1434).
(4) ADP-glucose => Amylose. ADP-glucose + Amylose <=> ADP + Amylose (R02421, EC 2.4.1.21). Catalysed by starch synthase: glgA (H7A79_1433).
(5) Amylose <=> Starch (R02110, EC 2.4.1.18). Catalysed by 1,4-alpha-glucan branching enzyme: malQ (H7A79_1437).

Reaction sequence 2
(1) Starch => D-Glucose 1-phosphate. Starch + Orthophosphate <=> Amylose + D-Glucose 1-phosphate (R02111, EC 2.4.1.1). Catalysed by glycogen phosphorylase: glgP (H7A79_1432); glycogen debranching enzyme: glgX (H7A79_1435).
(2) D-Glucose 1-phosphate <=> D-Glucose 6-phosphate (R08639, EC 5.4.2.2). Catalysed by phosphomannomutase / phosphoglucomutase: H7A79_0309.

Further reactions
  D-Glucose => D-Glucose 6-phosphate. ATP + D-Glucose <=> ADP + D-Glucose 6-phosphate (R00299, EC 2.7.1.2). Catalysed by glucokinase: glk (H7A79_0566).
  alpha,alpha-Trehalose => D-Glucose. alpha,alpha-Trehalose + H2O <=> 2 D-Glucose (R00010, EC 3.2.1.28). Catalysed by alpha,alpha-trehalase: H7A79_2017.
  beta-D-Glucose 1-phosphate <=> D-Glucose 6-phosphate (R11310, EC 5.4.2.6). Catalysed by beta-phosphoglucomutase: pgmB (H7A79_1167).
  D-Glucose 6-phosphate <=> D-Fructose 6-phosphate (R00771, EC 5.3.1.9). Catalysed by glucose-6-phosphate isomerase: H7A79_0564, H7A79_2516.
  Maltose => D-Glucose + beta-D-Glucose 1-phosphate. Maltose + Orthophosphate <=> D-Glucose + beta-D-Glucose 1-phosphate (R01555, EC 2.4.1.8). Catalysed by maltose phosphorylase: H7A79_1166.
  D-Fructose => D-Fructose 6-phosphate. ATP + D-Fructose <=> ADP + D-Fructose 6-phosphate (R00760, EC 2.7.1.4). Catalysed by fructokinase: H7A79_1426.
  Sucrose <=> D-Fructose + D-Glucose 1-phosphate. Sucrose + Orthophosphate <=> D-Fructose + D-Glucose 1-phosphate (R00803, EC 2.4.1.7). Catalysed by sucrose phosphorylase: gtfA (H7A79_1338).

Name of this pathway: Starch and sucrose metabolism - Neisseria musculi
KEGG pathway nmus00500
Class: Metabolism > Carbohydrate metabolism

Modules complete in this genome
  Glycogen biosynthesis, glucose-1P => glycogen/starch (M00854)
